Pathway: beta-Lactam resistance - Rhodanobacter denitrificans
KEGG pathway rhd01501
Organism: Rhodanobacter denitrificans (Prokaryotes > Bacteria > other Gammaproteobacteria > Rhodanobacter)
Genes are placed on KEGG's reference pathway by orthology. The organism may not use every step.
Class: Human Diseases > Drug resistance: antimicrobial

## Interactions and regulation (reference wiring, genes placed by orthology)
  Key: -> activation, -| inhibition, => induced expression, =| repressed expression, --- binding, -+- dissociation, ..> indirect effect, -/- lost interaction, ... state change.
  UDPMurNAc(oyl-L-Ala-D-gamma-Glu-L-Lys-D-Ala-D-Ala) -| R2APBS1_1688 [ampR]
  R2APBS1_1688 [ampR] =| R2APBS1_0599 [ampC]
  R2APBS1_2226 [nagZ] -| R2APBS1_0884 [blaI]/R2APBS1_1165 [blaI] (indirect effect)
  R2APBS1_0599 [ampC] -| beta-Lactam antibiotics
  beta-Lactam antibiotics -| R2APBS1_3345 [mrcA]; R2APBS1_0398 [mrdA]; R2APBS1_3274 [ftsI]; the complex of R2APBS1_0155 [acrB]/R2APBS1_0184 [acrB]/R2APBS1_1266 [acrB] + R2APBS1_0156 [acrA]/R2APBS1_0183 [acrA]/R2APBS1_1267 [acrA] + R2APBS1_0363 [tolC]/R2APBS1_0151 [oprM]/R2APBS1_2385 [oprM]
  beta-Lactam antibiotics -> R2APBS1_3847 [ampG] (indirect effect)
  beta-Lactam antibiotics -> R2APBS1_0885 [blaR1]/R2APBS1_1164 [blaR1]/R2APBS1_3611 [blaR1]
  R2APBS1_0885 [blaR1]/R2APBS1_1164 [blaR1]/R2APBS1_3611 [blaR1] -| R2APBS1_0884 [blaI]/R2APBS1_1165 [blaI]
  R2APBS1_3847 [ampG] -> R2APBS1_2226 [nagZ] (indirect effect)
  R2APBS1_2226 [nagZ] -| R2APBS1_1688 [ampR] (indirect effect)
  R2APBS1_1802 [bla2] -| beta-Lactam antibiotics

## Genes
  R2APBS1_3847: Major Facilitator Superfamily transporter [K08218]
  R2APBS1_2226: beta-glucosidase-like glycosyl hydrolase [K01207; EC 3.2.1.52]
  R2APBS1_1688: transcriptional regulator [K17850]
  R2APBS1_0599: penicillin-binding protein, beta-lactamase class C [K01467; EC 3.5.2.6]
  R2APBS1_0885: antirepressor regulating drug resistance protein [K02172]
  R2APBS1_1164: TonB family protein [K02172]
  R2APBS1_3611: antirepressor regulating drug resistance protein [K02172]
  R2APBS1_0884: putative transcriptional regulator [K02171]
  R2APBS1_1165: putative transcriptional regulator [K02171]
  R2APBS1_0156: RND family efflux transporter, MFP subunit [K03585]
  R2APBS1_0183: RND family efflux transporter, MFP subunit [K03585]
  R2APBS1_1267: RND family efflux transporter, MFP subunit [K03585]
  R2APBS1_0155: cation/multidrug efflux pump [K18138]
  R2APBS1_0184: cation/multidrug efflux pump [K18138]
  R2APBS1_1266: hydrophobe/amphiphile efflux-1 (HAE1) family transporter [K18138]
  R2APBS1_0151: efflux transporter, outer membrane factor lipoprotein, NodT family [K18139]
  R2APBS1_2385: efflux transporter, outer membrane factor lipoprotein, NodT family [K18139]
  R2APBS1_0363: type I secretion outer membrane protein, TolC family [K12340]
  R2APBS1_3345: penicillin-binding protein, 1A family [K05366; EC 2.4.99.28, 3.4.16.4]
  R2APBS1_0398: peptidoglycan glycosyltransferase [K05515; EC 3.4.16.4]
  R2APBS1_3274: cell division protein FtsI/penicillin-binding protein 2 [K03587; EC 3.4.16.4]
  R2APBS1_1802: Zn-dependent hydrolase, glyoxylase [K17837; EC 3.5.2.6]
